# Photosynthesis > calvin cycle > ribulose-1,5-bisphosphat carboxylase/oxygenase (RuBisCo) activity > RuBisCo assembly

Organism: Miscanthus sinensis
Source: MapMan bin assignment (PLAZA 5.0)

Photosynthesis > calvin cycle > ribulose-1,5-bisphosphat carboxylase/oxygenase (RuBisCo) activity > RuBisCo assembly > CPN60 chaperonin heterodimer (11):
- Misin02G415600
- Misin03G122900
- Misin04G124100
- Misin07G338000
- Misin16G001700
- Misin16G103700
- Misin17G112500
- Misin18G018700
- Misin19G012700
- MisinT057300
- MisinT361600

Photosynthesis > calvin cycle > ribulose-1,5-bisphosphat carboxylase/oxygenase (RuBisCo) activity > RuBisCo assembly > auxiliary co-chaperone (CPN20) (6):
Misin03G179600, Misin04G199100, Misin07G512700, Misin08G285000, Misin18G063100, Misin19G078200

Photosynthesis > calvin cycle > ribulose-1,5-bisphosphat carboxylase/oxygenase (RuBisCo) activity > RuBisCo assembly > auxiliary co-chaperone (CPN10) (2):
- Misin01G276400
- Misin02G268200

Photosynthesis > calvin cycle > ribulose-1,5-bisphosphat carboxylase/oxygenase (RuBisCo) activity > RuBisCo assembly > assembly factor (RbcX) (5):
MisinT469500 Misin01G038400 Misin02G024100 Misin03G320800 Misin07G309500

Photosynthesis > calvin cycle > ribulose-1,5-bisphosphat carboxylase/oxygenase (RuBisCo) activity > RuBisCo assembly > assembly factor (RAF2) (1):
- Misin01G021800

Photosynthesis > calvin cycle > ribulose-1,5-bisphosphat carboxylase/oxygenase (RuBisCo) activity > RuBisCo assembly > assembly factor (BSD2) (2):
Misin16G043300 Misin17G034900

Identifier: 1.2.1.2
Parent bin: Photosynthesis > calvin cycle > ribulose-1,5-bisphosphat carboxylase/oxygenase (RuBisCo) activity
Child terms with annotated genes: Photosynthesis > calvin cycle > ribulose-1,5-bisphosphat carboxylase/oxygenase (RuBisCo) activity > RuBisCo assembly > CPN60 chaperonin heterodimer (11); Photosynthesis > calvin cycle > ribulose-1,5-bisphosphat carboxylase/oxygenase (RuBisCo) activity > RuBisCo assembly > auxiliary co-chaperone (CPN20) (6); Photosynthesis > calvin cycle > ribulose-1,5-bisphosphat carboxylase/oxygenase (RuBisCo) activity > RuBisCo assembly > auxiliary co-chaperone (CPN10) (2); Photosynthesis > calvin cycle > ribulose-1,5-bisphosphat carboxylase/oxygenase (RuBisCo) activity > RuBisCo assembly > assembly factor (RbcX) (5); Photosynthesis > calvin cycle > ribulose-1,5-bisphosphat carboxylase/oxygenase (RuBisCo) activity > RuBisCo assembly > assembly factor (RAF2) (1); Photosynthesis > calvin cycle > ribulose-1,5-bisphosphat carboxylase/oxygenase (RuBisCo) activity > RuBisCo assembly > assembly factor (BSD2) (2)
